Galactose metabolism - Cronobacter condimenti
KEGG pathway ccon00052
Organism: Cronobacter condimenti (Prokaryotes > Bacteria > Enterobacteria > Cronobacter)
Projected from a reference pathway through KEGG orthologs, so not all of it need apply to this organism.
Class: Metabolism > Carbohydrate metabolism

Galactose degradation, Leloir pathway, galactose => alpha-D-glucose-1P (module M00632, complete in this genome)
Step 1: D-Galactose <=> alpha-D-Galactose (R10619, EC 5.1.3.3). Catalysed by aldose 1-epimerase: galM (AFK62_06265).
Step 2: alpha-D-Galactose => alpha-D-Galactose 1-phosphate. ATP + alpha-D-Galactose <=> ADP + alpha-D-Galactose 1-phosphate (R01092, EC 2.7.1.6). Catalysed by galactokinase: AFK62_06270.
Step 3: alpha-D-Galactose 1-phosphate + UDP-glucose <=> UDP-alpha-D-galactose + D-Glucose 1-phosphate. UDP-glucose + alpha-D-Galactose 1-phosphate <=> D-Glucose 1-phosphate + UDP-alpha-D-galactose (R00955, EC 2.7.7.12). Catalysed by UDPglucose--hexose-1-phosphate uridylyltransferase: AFK62_06275.
Step 4: UDP-alpha-D-galactose <=> UDP-glucose. UDP-glucose <=> UDP-alpha-D-galactose (R00291, EC 5.1.3.2). Catalysed by UDP-glucose 4-epimerase: AFK62_06280.

Galactonate degradation, De Ley-Doudoroff pathway, galactonate => glycerate-3P (module M00552, complete in this genome)
Step 1: D-Galactonate => 2-Dehydro-3-deoxy-D-galactonate. D-Galactonate <=> 2-Dehydro-3-deoxy-D-galactonate + H2O (R03033, EC 4.2.1.6). Catalysed by galactonate dehydratase: AFK62_00300.
Step 2: 2-Dehydro-3-deoxy-D-galactonate => 2-Dehydro-3-deoxy-6-phospho-D-galactonate. ATP + 2-Dehydro-3-deoxy-D-galactonate <=> ADP + 2-Dehydro-3-deoxy-6-phospho-D-galactonate (R03387, EC 2.7.1.58). Catalysed by 2-dehydro-3-deoxygalactonokinase: AFK62_00290.
Step 3: 2-Dehydro-3-deoxy-6-phospho-D-galactonate => D-Glyceraldehyde 3-phosphate. 2-Dehydro-3-deoxy-6-phospho-D-galactonate <=> Pyruvate + D-Glyceraldehyde 3-phosphate (R01064, EC 4.1.2.21). Catalysed by 2-dehydro-3-deoxyphosphogalactonate aldolase: AFK62_00295.
Step 4: D-Glyceraldehyde 3-phosphate => 3-Phospho-D-glyceroyl phosphate. D-Glyceraldehyde 3-phosphate + Orthophosphate + NAD+ <=> 3-Phospho-D-glyceroyl phosphate + NADH + H+ (R01061, EC 1.2.1.12). Catalysed by glyceraldehyde 3-phosphate dehydrogenase (phosphorylating): AFK62_04475, AFK62_08235.
Step 5: 3-Phospho-D-glyceroyl phosphate => 3-Phospho-D-glycerate. ATP + 3-Phospho-D-glycerate <=> ADP + 3-Phospho-D-glyceroyl phosphate (R01512, EC 2.7.2.3). Catalysed by phosphoglycerate kinase: AFK62_16255.

Further reactions
* D-Tagatose 6-phosphate <=> D-Tagatose 1,6-bisphosphate. D-Tagatose 6-phosphate + ATP <=> D-Tagatose 1,6-bisphosphate + ADP (R03236, EC 2.7.1.11). Catalysed by 6-phosphofructokinase 1: AFK62_19465; 6-phosphofructokinase 2: AFK62_08395.
* D-Tagatose 6-phosphate <=> D-Tagatose 1,6-bisphosphate. CTP + D-Tagatose 6-phosphate <=> CDP + D-Tagatose 1,6-bisphosphate (R03237, EC 2.7.1.11). Catalysed by 6-phosphofructokinase 1: AFK62_19465; 6-phosphofructokinase 2: AFK62_08395.
* D-Tagatose 6-phosphate <=> D-Tagatose 1,6-bisphosphate. UTP + D-Tagatose 6-phosphate <=> UDP + D-Tagatose 1,6-bisphosphate (R03238, EC 2.7.1.11). Catalysed by 6-phosphofructokinase 1: AFK62_19465; 6-phosphofructokinase 2: AFK62_08395.
* D-Tagatose 6-phosphate <=> D-Tagatose 1,6-bisphosphate. ITP + D-Tagatose 6-phosphate <=> IDP + D-Tagatose 1,6-bisphosphate (R03239, EC 2.7.1.11). Catalysed by 6-phosphofructokinase 1: AFK62_19465; 6-phosphofructokinase 2: AFK62_08395.
* D-Galactose <=> D-Tagatose (R13545, EC 5.3.1.4). Catalysed by L-arabinose isomerase: AFK62_03535.
* Lactose => alpha-D-Glucose + D-Galactose. Lactose + H2O <=> alpha-D-Glucose + D-Galactose (R01678, EC 3.2.1.23). Catalysed by beta-galactosidase: lacZ (AFK62_04515).
* alpha-D-Glucose <=> alpha-D-Glucose 6-phosphate. ATP + alpha-D-Glucose <=> ADP + alpha-D-Glucose 6-phosphate (R01786, EC 2.7.1.2). Catalysed by glucokinase: glk (AFK62_14220).
* Galactan => D-Galactose. Galactan + H2O <=> D-Galactose + Galactan (R01105, EC 3.2.1.23). Catalysed by beta-galactosidase: lacZ; beta-galactosidase: AFK62_02890.
* alpha-D-Galactosyl-(1->3)-1D-myo-inositol <=> D-Galactose + myo-Inositol. alpha-D-Galactosyl-(1->3)-1D-myo-inositol + H2O <=> myo-Inositol + D-Galactose (R01194, EC 3.2.1.22). Catalysed by alpha-galactosidase: AFK62_00890.
* Raffinose => Sucrose. Raffinose + H2O <=> D-Galactose + Sucrose (R01103, EC 3.2.1.22). Catalysed by alpha-galactosidase: AFK62_00890.
* Sucrose => D-Glucose + D-Fructose. Sucrose + H2O <=> D-Fructose + D-Glucose (R00801, EC 3.2.1.20, 3.2.1.26). Catalysed by alpha-glucosidase: AFK62_04940, AFK62_05720, AFK62_06615; beta-fructofuranosidase: AFK62_02430.
* Raffinose => Melibiose. Raffinose + H2O <=> Melibiose + D-Fructose (R02410, EC 3.2.1.26). Catalysed by beta-fructofuranosidase: AFK62_02430.
* Melibiose => D-Galactose + D-Glucose. Melibiose + H2O <=> D-Galactose + D-Glucose (R01101, EC 3.2.1.22). Catalysed by alpha-galactosidase: AFK62_00890.
* Stachyose => D-Galactose + Raffinose. Stachyose + H2O <=> Raffinose + D-Galactose (R03634, EC 3.2.1.22). Catalysed by alpha-galactosidase: AFK62_00890.
* Stachyose => D-Gal alpha 1->6D-Gal alpha 1->6D-Glucose. Stachyose + H2O <=> D-Gal alpha 1->6D-Gal alpha 1->6D-Glucose + D-Fructose (R03635, EC 3.2.1.26). Catalysed by beta-fructofuranosidase: AFK62_02430.
* D-Gal alpha 1->6D-Gal alpha 1->6D-Glucose => Melibiose + D-Galactose. D-Gal alpha 1->6D-Gal alpha 1->6D-Glucose + H2O <=> D-Galactose + Melibiose (R05549, EC 3.2.1.22). Catalysed by alpha-galactosidase: AFK62_00890.
* D-Glucose 1-phosphate <=> UDP-glucose. UTP + D-Glucose 1-phosphate <=> Diphosphate + UDP-glucose (R00289, EC 2.7.7.9). Catalysed by UTP--glucose-1-phosphate uridylyltransferase: AFK62_10780, AFK62_12555.
* D-Glucose 1-phosphate <=> alpha-D-Glucose 6-phosphate (R00959, EC 5.4.2.2). Catalysed by phosphoglucomutase: AFK62_06015.
* 3-beta-D-Galactosyl-sn-glycerol <=> Glycerol + D-Galactose. 3-beta-D-Galactosyl-sn-glycerol + H2O <=> D-Galactose + Glycerol (R01104, EC 3.2.1.22). Catalysed by alpha-galactosidase: AFK62_00890.
* Epimelibiose <=> D-Mannose + D-Galactose. Epimelibiose + H2O <=> D-Mannose + D-Galactose (R01329, EC 3.2.1.22). Catalysed by alpha-galactosidase: AFK62_00890.
* Melibiitol <=> D-Sorbitol + D-Galactose. Melibiitol + H2O <=> D-Sorbitol + D-Galactose (R02926, EC 3.2.1.22). Catalysed by alpha-galactosidase: AFK62_00890.

Modules complete in this genome
* Galactonate degradation, De Ley-Doudoroff pathway, galactonate => glycerate-3P (M00552)
* Galactose degradation, Leloir pathway, galactose => alpha-D-glucose-1P (M00632)
* UDP-Gal biosynthesis, Gal => UDP-Gal (M00554)
